Cellular respiration > oxidative phosphorylation > NADH dehydrogenase complex > non-core modules > alpha subcomplex > component NDUFA13
Lupinus albus, MapMan bin assignment (PLAZA 5.0)

Identifier: 2.4.1.4.1.10
Parent bin: Cellular respiration > oxidative phosphorylation > NADH dehydrogenase complex > non-core modules > alpha subcomplex

Genes assigned to this bin (2):
- Lalb_Chr01g0011251
- Lalb_Chr03g0036811
